# Amino acid metabolism > degradation > branched-chain amino acid > branched-chain alpha-keto acid dehydrogenase complex > dihydrolipoamide dehydrogenase component E3

Organism: Amborella trichopoda
Source: MapMan bin assignment (PLAZA 5.0)

Genes assigned to this bin (2):
- ATR0585G044
- ATR0749G054

Identifier: 4.2.7.2.3
Parent bin: Amino acid metabolism > degradation > branched-chain amino acid > branched-chain alpha-keto acid dehydrogenase complex
